Ubiquinone biosynthesis in Celeribacter neptunius

Class: Cofactor biosynthesis. Proteins placed by automatic annotation (unreviewed entries).

Member: 4-hydroxybenzoate polyprenyltransferase (EC 2.5.1.39). Genes: ubiA (SAMN04487991_3074, A0A1I3UGV0)
  all-trans-octaprenyl diphosphate + 4-hydroxybenzoate = 4-hydroxy-3-(all-trans-octaprenyl)benzoate + diphosphate [RHEA:27782]
Member: 2-methoxy-6-polyprenyl-1,4-benzoquinol methylase (EC 2.1.1.201); demethylmenaquinone methyltransferase (EC 2.1.1.163). Genes: ubiE (SAMN04487991_2589, A0A1I3SW49)
  a 2-methoxy-6-(all-trans-polyprenyl)benzene-1,4-diol + S-adenosyl-L-methionine = a 5-methoxy-2-methyl-3-(all-trans-polyprenyl)benzene-1,4-diol + S-adenosyl-L-homocysteine + H(+) [RHEA:28286]
  a 2-demethylmenaquinol + S-adenosyl-L-methionine = a menaquinol + S-adenosyl-L-homocysteine + H(+) [RHEA:42640]
Member: 3-demethylubiquinol 3-O-methyltransferase (EC 2.1.1.64); 2-polyprenyl-6-hydroxyphenol methylase (EC 2.1.1.222). Genes: ubiG (SAMN04487991_2517, A0A1I3SM87)
  a 3-demethylubiquinol + S-adenosyl-L-methionine = a ubiquinol + S-adenosyl-L-homocysteine + H(+) [RHEA:44380]
  a 3-(all-trans-polyprenyl)benzene-1,2-diol + S-adenosyl-L-methionine = a 2-methoxy-6-(all-trans-polyprenyl)phenol + S-adenosyl-L-homocysteine + H(+) [RHEA:31411]
Other members. Genes: SAMN04487991_1566 (A0A1I3P5B1), ubiV (SAMN04487991_2084, A0A1I3R5M4), ubiU (SAMN04487991_2085, A0A1I3R6R7), SAMN04487991_2278 (A0A1I3RZG4), SAMN04487991_2588 (A0A1I3SWV4)
